One subsystem of Gut microbiome atlas model msp_1023, a genome-scale metabolic model of unclassified Candidatus Gastranaerophilales (metagenomic species pangenome msp_1023): 12 reactions.
The model file names no subsystems; reactions are grouped by the subsystem or pathway that their identifiers have in BiGG, VMH, KEGG or MetaCyc, so a group may be only a fragment of its pathway.

1. 5-Aminolevulinate hydro-lyase(adding 5-aminolevulinate and, EC 4.2.1.24
   2 5-Aminolevulinate => 2 H2O + H+ + Porphobilinogen  (cytosol)

2. Porphobilinogen ammonia-lyase (polymerizing), EC 2.5.1.61, 4.3.1.8
   H2O + 4 Porphobilinogen => 4 NH3 + Hydroxymethylbilane  (cytosol)

3. Hydroxymethylbilane hydro-lyase(cyclizing), EC 4.2.1.75
   Hydroxymethylbilane <=> H2O + UroporphyrinogenIII  (cytosol)

4. (S)-4-Amino-5-oxopentanoate 4,5-aminomutase, EC 5.4.3.8
   5-Aminolevulinate <=> L-Glutamate1-semialdehyde  (cytosol)

5. L-glutamate-semialdehyde: NADP+, EC 1.2.1.70
   NADPH + H+ + L-Glutamyl-tRNA-Glu <=> NADP + L-Glutamate1-semialdehyde + tRNA-Glu  (cytosol)

6. L-Glutamate:tRNA(Glu) ligase (AMP-forming), EC 6.1.1.17, 6.1.1.24
   ATP + L-Glutamate + H+ + tRNA-Glu => PPi + AMP + L-Glutamyl-tRNA-Glu  (cytosol)

7. coproporphyrinogen-III:S-adenosyl-L-methionine, EC 1.3.99.22
   2 S-Adenosyl-L-methionine + CoproporphyrinogenIII <=> 2 CO2 + 2 L-Methionine + ProtoporphyrinogenIX + 2 5'-Deoxyadenosine  (cytosol)

8. rxn06887, EC 6.3.5.9
   2 H2O + 2 ATP + 2 L-Glutamine + Hydrogenobyrinate <=> 2 ADP + 2 Phosphate + 2 L-Glutamate + 2 H+ + Hydrogenobyrinate diamide  (cytosol)

9. rxn06979, EC 6.3.1.-
   2 H2O + 2 ATP + 2 L-Glutamine + Cobyrinate <=> 2 ADP + 2 Phosphate + 2 L-Glutamate + 2 H+ + Cob(II)yrinate diamide  (cytosol)

10. cob(I)alamin adenosyltransferase, EC 2.5.1.17
   ATP + Cbl <=> Calomide + Triphosphate  (cytosol)

11. ATP:cob(I)yrinic acid-a,c-diamide Cobeta-adenosyltransferase, EC 2.5.1.17
   Triphosphate + Adenosyl cobyrinate diamide => ATP + Cob(I)yrinate diamide  (cytosol)

12. ATP:cobinamide Cobeta-adenosyltransferase, EC 2.5.1.17
   Triphosphate + Adenosyl cobinamide => ATP + Cobinamide  (cytosol)

Subsystem: Porphyrin and chlorophyll metabolism